MapMan bin: RNA biosynthesis > RNA polymerase II-dependent transcription > transcription co-activation
Species: Fragaria vesca
Database: MapMan bin assignment (PLAZA 5.0)
Identifier: 15.3.4
Parent bin: RNA biosynthesis > RNA polymerase II-dependent transcription
Child terms with annotated genes: RNA biosynthesis > RNA polymerase II-dependent transcription > transcription co-activation > TAF module shared with SAGA/TFIId complexes (7); RNA biosynthesis > RNA polymerase II-dependent transcription > transcription co-activation > TFIId complex (22); RNA biosynthesis > RNA polymerase II-dependent transcription > transcription co-activation > SAGA complex (21); RNA biosynthesis > RNA polymerase II-dependent transcription > transcription co-activation > MEDIATOR complex (48)

RNA biosynthesis > RNA polymerase II-dependent transcription > transcription co-activation > TAF module shared with SAGA/TFIId complexes (7):
- FvH4_2g41020
- FvH4_3g23640
- FvH4_6g18380
- FvH4_6g34870
- FvH4_2g11240
- FvH4_6g41670
- FvH4_6g34640

RNA biosynthesis > RNA polymerase II-dependent transcription > transcription co-activation > TFIId complex (22):
FvH4_1g11970 FvH4_1g28010 FvH4_1g29900 FvH4_2g10790 FvH4_3g05980 FvH4_3g12040 FvH4_3g13420 FvH4_3g32401 FvH4_3g32403 FvH4_3g32450 FvH4_3g45340 FvH4_3g45850 FvH4_4g21060 FvH4_4g36691 FvH4_5g12730 FvH4_5g25820 FvH4_5g39500 FvH4_6g12030 FvH4_6g14960 FvH4_6g16290 FvH4_6g46720 FvH4_7g02790

RNA biosynthesis > RNA polymerase II-dependent transcription > transcription co-activation > SAGA complex (21):
- FvH4_6g14960
- FvH4_2g36780
- FvH4_6g35180
- FvH4_5g39500
- FvH4_3g39150
- FvH4_1g08000
- FvH4_6g53480
- FvH4_3g24820
- FvH4_3g28110
- FvH4_3g05980
- FvH4_1g11860
- FvH4_6g40730
- FvH4_3g00550
- FvH4_2g03962
- FvH4_1g02230
- FvH4_2g22590
- FvH4_1g17350
- FvH4_1g29900
- FvH4_2g03960
- FvH4_1g25240
- FvH4_2g41240

RNA biosynthesis > RNA polymerase II-dependent transcription > transcription co-activation > MEDIATOR complex (48):
- FvH4_1g08420
- FvH4_3g09480
- FvH4_4g33860
- FvH4_4g11450
- FvH4_5g05460
- FvH4_6g02880
- FvH4_2g37750
- FvH4_6g01630
- FvH4_2g17320
- FvH4_4g12010
- FvH4_4g11510
- FvH4_7g26530
- FvH4_2g08450
- FvH4_6g09250
- FvH4_6g21430
- FvH4_4g14380
- FvH4_6g32730
- FvH4_7g16920
- FvH4_7g17650
- FvH4_5g24180
- FvH4_3g18180
- FvH4_6g20640
- FvH4_3g13800
- FvH4_2g07070
- FvH4_6g37520
- FvH4_5g01900
- FvH4_4g04880
- FvH4_5g39330
- FvH4_4g27961
- FvH4_2g03920
- FvH4_6g20290
- FvH4_2g23980
- FvH4_6g33500
- FvH4_5g12610
- FvH4_4g14390
- FvH4_1g29942
- FvH4_5g37300
- FvH4_2g18390
- FvH4_7g14270
- FvH4_7g29690
- FvH4_3g04860
- FvH4_4g21200
- FvH4_3g42370
- FvH4_5g19692
- FvH4_3g45550
- FvH4_5g23630
- FvH4_1g25340
- FvH4_7g04352
